Organism: Homo sapiens
Evidence: text mining, prediction, high-throughput screens or automatic expansion of pathway diagrams; not curated as such by hand

Text-mined or predicted regulation:
1. Transcription factors without a cited paper, each regulates transcription of [this gene product]: CTCF [PAZAR, DoRothEA confidence D]

Target: GOLGA6L1
Identifier: Q8N7Z2
Protein name: Golgin subfamily A member 6-like protein 1